AGORA2 Clostridiales sp 1 7 47FAA: Butanoate metabolism
Organism: Clostridiales sp 1 7 47FAA
6 reactions and 13 genes.

- crotonoyl-CoA(4-) + H+ + NADH ⇌ Butanoyl-CoA + NAD+ in the cytosol. acyl-CoA dehydrogenase (butanoyl-CoA) (EC 1.3.8.1), encoded by 457421.5.peg.3242 or (457421.5.peg.3453 and 457421.5.peg.3454) or 457421.5.peg.4421.
- Acetate + Butanoyl-CoA ⇌ Acetyl-CoA + Butyrate in the cytosol. Acetyl-CoA:butyrate-CoA transferase, reversible (EC 2.8.3.8), encoded by 457421.5.peg.2388 or 457421.5.peg.2395 or 457421.5.peg.4420 or 457421.5.peg.5570.
- Acetoacetyl-CoA + Acetate ⇌ Acetoacetate + Acetyl-CoA in the cytosol. Acetyl-CoA:acetoacetyl-CoA transferase, reversible (EC 2.8.3.8), encoded by 457421.5.peg.2388 or 457421.5.peg.2395 or 457421.5.peg.4420 or 457421.5.peg.5570.
- 4-Hydroxybutanoate + Acetyl-CoA ⇌ 4-Hydroxybutyryl-CoA + Acetate in the cytosol. acetyl-CoA: 4-hydroxybutanoate CoA transferase (EC 2.8.3.-), encoded by 457421.5.peg.3756.
- ATP + Butyrate ⇌ ADP + Butanoyl phosphate in the cytosol. Butyrate kinase, reversible (EC 2.7.2.7), encoded by 457421.5.peg.1792 or 457421.5.peg.2485 or 457421.5.peg.254.
- D-Malate + NAD+ → CO2 + NADH + Pyruvate in the cytosol. malate decarboxylating oxidoreductase (decarboxylating) (EC 1.1.1.83), encoded by 457421.5.peg.3380.

Genes: 457421.5.peg.2388, 457421.5.peg.2395, 457421.5.peg.4420, 457421.5.peg.5570, 457421.5.peg.3756, 457421.5.peg.3242, 457421.5.peg.3453, 457421.5.peg.3454, 457421.5.peg.4421, 457421.5.peg.1792, 457421.5.peg.2485, 457421.5.peg.254, 457421.5.peg.3380